Tryptophan biosynthesis

Organism: Olea europaea var. sylvestris
Source: Plant Reactome R-OES-1119494; GO: L-tryptophan biosynthetic process (GO:0000162)

Inferred computationally, by protein orthology, from the curated rice pathway; names of forms and residue numbers follow that pathway's proteins.

Parent pathway: Amino acid biosynthesis

Steps in order:

1. Anthranilate synthase
Inputs: L-Gln + chorismate
Outputs: L-Glu + PYR + anthranilate
Compartment: chloroplast
Enzyme or catalyst: anthranilate synthase, anthranilate synthase activity (EC 4.1.3.27)
Where:
  L-Gln = L-glutamine zwitterion
  chorismate = chorismic acid
  L-Glu = L-glutamate(1-)
  PYR = pyruvate
  anthranilate = anthranilic acid
  anthranilate synthase = complex of Ghost homologue of anthranilate synthase alpha subunit, OE9A033682
Followed by: step 2

2. Anthranilate phosphoribosyltransferase
Inputs: PRPP + anthranilate
Outputs: N-(5'-phosphoribosyl)-anthranilate + PPi
Compartment: chloroplast
Enzyme or catalyst: anthranilate phosphoribosyltransferase, anthranilate phosphoribosyltransferase activity (EC 2.4.2.18)
Where:
  PRPP = 5-O-phosphono-alpha-D-ribofuranosyl diphosphate
  N-(5'-phosphoribosyl)-anthranilate = N-(5-phospho-beta-D-ribosyl)anthranilic acid
  anthranilate phosphoribosyltransferase = any of OE9A053940, Homologues of anthranilate phosphoribosyltransferase (Os03g0126000)
  Homologues of anthranilate phosphoribosyltransferase (Os03g0126000) = any of OE9A014973, OE9A054435
Followed by: step 3

3. Phosphoribosylanthranilate isomerase
Inputs: N-(5'-phosphoribosyl)-anthranilate
Outputs: 1-(o-carboxyphenylamino)-1'-deoxyribulose-5'-phosphate
Compartment: chloroplast
Enzyme or catalyst: OE9A063644, phosphoribosylanthranilate isomerase activity (EC 5.3.1.24)
Where:
  1-(o-carboxyphenylamino)-1'-deoxyribulose-5'-phosphate = 1-(2-carboxyphenylamino)-1-deoxy-D-ribulose 5-phosphate
Followed by: step 4

4. indole-3-glycerol-phosphate synthase
Inputs: 1-(o-carboxyphenylamino)-1'-deoxyribulose-5'-phosphate
Outputs: CO2 + H2O + indole-3-glycerol-phosphate
Compartment: chloroplast
Enzyme or catalyst: Homologues of indole-3-glycerol phosphate synthase (Os09g0255400), indole-3-glycerol-phosphate synthase activity (EC 4.1.1.48)
Where:
  indole-3-glycerol-phosphate = 1-C-(indol-3-yl)glycerol 3-phosphate
  Homologues of indole-3-glycerol phosphate synthase (Os09g0255400) = any of OE9A098900, OE9A041989
Followed by: step 5

5. Indole-3-glycerol-phosphate lyase
Inputs: indole-3-glycerol-phosphate
Outputs: D-glyceraldehyde-3-phosphate + indole
Compartment: chloroplast
Enzyme or catalyst: tryptophan synthase, indole-3-glycerol-phosphate lyase activity (EC 4.1.2.8)
Where:
  D-glyceraldehyde-3-phosphate = glyceraldehyde 3-phosphate
  indole = 1H-indole
  tryptophan synthase = complex of Homologues of Tryptophan synthase alpha-subunit (Os03g0797500), tryptophan synthase beta subunit
  Homologues of Tryptophan synthase alpha-subunit (Os03g0797500) = any of OE9A096019, OE9A080349, OE9A101458
  tryptophan synthase beta subunit = any of Homologues of tryptophan synthase beta chain 1 (Os08g0135900), OE9A110501
  Homologues of tryptophan synthase beta chain 1 (Os08g0135900) = any of OE9A010777, OE9A098846
Followed by: step 6

6. Tryptophan synthase
Inputs: L-Ser + indole
Outputs: H2O + L-Trp
Compartment: chloroplast
Enzyme or catalyst: tryptophan synthase, tryptophan synthase activity (EC 4.2.1.20)
Where:
  L-Ser = L-serine zwitterion
  L-Trp = L-tryptophan zwitterion

Participating genes (13): OE9A010777, OE9A014973, OE9A033682, OE9A041989, OE9A053940, OE9A054435, OE9A063644, OE9A080349, OE9A096019, OE9A098846, OE9A098900, OE9A101458, OE9A110501